MapMan bin: Cell cycle organisation > organelle division > plastid division > FtsZ ring placement
Species: Arabidopsis thaliana
Database: MapMan bin assignment (PLAZA 5.0)
Identifier: 13.6.1.2
Parent bin: Cell cycle organisation > organelle division > plastid division
Child terms with annotated genes: Cell cycle organisation > organelle division > plastid division > FtsZ ring placement > assembly factor (MinD) (1); Cell cycle organisation > organelle division > plastid division > FtsZ ring placement > MinD-interacting factor (MCD1) (1); Cell cycle organisation > organelle division > plastid division > FtsZ ring placement > assembly factor (MinE) (1); Cell cycle organisation > organelle division > plastid division > FtsZ ring placement > assembly factor (ARC3) (1); Cell cycle organisation > organelle division > plastid division > FtsZ ring placement > assembly regulator (ARC6) (1); Cell cycle organisation > organelle division > plastid division > FtsZ ring placement > assembly regulator (PARC6) (1)

Cell cycle organisation > organelle division > plastid division > FtsZ ring placement > assembly factor (MinD) (1):
MIND

Cell cycle organisation > organelle division > plastid division > FtsZ ring placement > MinD-interacting factor (MCD1) (1):
MCD1

Cell cycle organisation > organelle division > plastid division > FtsZ ring placement > assembly factor (MinE) (1):
MINE1

Cell cycle organisation > organelle division > plastid division > FtsZ ring placement > assembly factor (ARC3) (1):
- ARC3 (GTP binding protein)

Cell cycle organisation > organelle division > plastid division > FtsZ ring placement > assembly regulator (ARC6) (1):
- ARC6 (Chaperone DnaJ-domain superfamily protein)

Cell cycle organisation > organelle division > plastid division > FtsZ ring placement > assembly regulator (PARC6) (1):
- PARC6 (plastid division protein)
